Glycogen metabolism in Rousettus aegyptiacus

Class: Glycan biosynthesis. Proteins placed by automatic annotation (unreviewed entries).

Other members. Genes: HJG63_015248 (A0A7J8CK54), HJG63_015247 (A0A7J8EKZ3), HJG63_015246 (A0A7J8ELF6)
